Staphylococcus aureus C2406
===========================

Carbohydrate-active enzymes of this genome, by CAZy family (locus or protein name [GenBank protein]).
Taxonomy ID: 1280
Lineage: cellular organisms; Bacteria; Bacillati; Bacillota; Bacilli; Caryophanales; Staphylococcaceae; Staphylococcus
Glycoside Hydrolases (GH) in 15 proteins; GlycosylTransferases (GT) in 22 proteins; Polysaccharide Lyases (PL) in 1 proteins; Carbohydrate Esterases (CE) in 2 proteins; Carbohydrate-Binding Modules (CBM) in 6 proteins

GH1 (2): BJN19_12225 [ARH58848.1]; BJN19_01440 [ARH56884.1]
GH13 (2): BJN19_02490 [ARH57083.1]; BJN19_08315 [ARH58167.1]
GH32 (1): BJN19_11350 [ARH58696.1]
GH73 (5): BJN19_14775 [ARH59323.1]; BJN19_09705 [ARH58430.1]; BJN19_05475 [ARH57627.1]; BJN19_03460 [ARH57244.1]; BJN19_12840 [ARH59477.1]
GH170 (1): BJN19_01065 [ARH59404.1]
GHnc (4): BJN19_07955 [ARH58099.1]; BJN19_14330 [ARH59240.1]; BJN19_11680 [ARH58753.1]; BJN19_10955 [ARH58624.1]
GT2 (5): BJN19_14300 [ARH59235.1]; BJN19_01395 [ARH56876.1]; BJN19_03955 [ARH57342.1]; BJN19_14885 [ARH59345.1]; BJN19_03620 [ARH57276.1]
GT4 (8): BJN19_03085 [ARH57180.1]; BJN19_05380 [ARH57608.1]; BJN19_07710 [ARH58054.1]; BJN19_00735 [ARH56756.1]; BJN19_14795 [ARH59327.1]; BJN19_03090 [ARH57181.1]; BJN19_00900 [ARH56784.1]; BJN19_00915 [ARH56787.1]
GT8 (1): BJN19_14790 [ARH59326.1]
GT26 (1): BJN19_03600 [ARH57272.1]
GT28 (2): BJN19_07500 [ARH58014.1]; BJN19_05265 [ARH57588.1]
GT51 (3): BJN19_10480 [ARH58534.1]; BJN19_07670 [ARH58046.1]; BJN19_09450 [ARH58383.1]
GT119 (2): BJN19_05800 [ARH57689.1]; BJN19_11610 [ARH58740.1]
PL8 (1): BJN19_12295 [ARH58861.1]
CE4 (1): BJN19_14895 [ARH59347.1]
CE9 (1): BJN19_03940 [ARH57339.1]
CBM50 (4): BJN19_00625 [ARH56735.1]; BJN19_06520 [ARH57824.1]; BJN19_04260 [ARH57400.1]; BJN19_07840 [ARH58077.1]
CBM50+CBM50 (1): BJN19_03750 [ARH57302.1]
CBM50+CBM50+CBM50 (1): BJN19_02435 [ARH57073.1]